Transport, extracellular in Micromonospora auratinigra DSM 44815
Subsystem of EMBL GEMs Micromonospora auratinigra DSM 44815, a genome-scale metabolic model of Micromonospora auratinigra DSM 44815. It holds 34 reactions and 25 genes.
The model file names no subsystems; reactions are grouped by the subsystem or pathway that their identifiers have in BiGG, VMH, KEGG or MetaCyc, so a group may be only a fragment of its pathway.

reaction | equation | compartment | EC | gene rule | PMID
Acetoacetate transport via proton symport | Acetoacetate [extracellular space] + H+ [extracellular space] ⇌ Acetoacetate [cytosol] + H+ [cytosol] | several | - | - | -
Acetaldehyde reversible transport | Acetaldehyde [extracellular space] ⇌ Acetaldehyde [cytosol] | several | - | none (spontaneous) | -
D arabinose reversible transport | D Arabinose [extracellular space] ⇌ D Arabinose [cytosol] | several | - | - | -
L arganine reversible transport via proton symport | L-Arginine [extracellular space] + H+ [extracellular space] → L-Arginine [cytosol] + H+ [cytosol] | several | - | WP_091666446.1 | -
ARGtiDF | L-Arginine [extracellular space] ⇌ L-Arginine [cytosol] | several | - | WP_091666778.1 | -
Benzoate transport (diffusion) | Benzoate [extracellular space] ⇌ Benzoate [cytosol] | several | - | none (spontaneous) | -
CAATPS | ATP [cytosol] + 2 Calcium [cytosol] + H2O [cytosol] → ADP [cytosol] + Phosphate [cytosol] + 2 Calcium [extracellular space] + H+ [extracellular space] | several | - | WP_091667594.1 | -
CO2 transporter via diffusion | CO2 [extracellular space] ⇌ CO2 [cytosol] | several | - | none (spontaneous) | -
Deoxyribose transport via ABC system | ATP [cytosol] + H2O [cytosol] + Deoxyribose [extracellular space] → ADP [cytosol] + H+ [cytosol] + Phosphate [cytosol] + Deoxyribose [cytosol] | several | - | - | -
Ethanolamine transport via diffusion  extracellular | Ethanolamine [extracellular space] ⇌ Ethanolamine [cytosol] | several | - | - | -
Formate transport via diffusion | Formate [extracellular space] ⇌ Formate [cytosol] | several | - | - | -
Glyceraldehyde facilitated diffusion | D-Glyceraldehyde [extracellular space] ⇌ D-Glyceraldehyde [cytosol] | several | - | WP_091665861.1 or WP_091671905.1 | -
Glycerol transport via channel | Glycerol [cytosol] ⇌ Glycerol [extracellular space] | several | - | WP_091665861.1 or WP_091671905.1 | -
Guanine reversible transport via proton symport | Guanine [extracellular space] + H+ [extracellular space] → Guanine [cytosol] + H+ [cytosol] | several | - | WP_091669124.1 | -
H2O transport via diffusion | H2O [extracellular space] ⇌ H2O [cytosol] | several | - | WP_091671196.1 or WP_091671905.1 (can also be spontaneous) | -
H2St | Hydrogen sulfide [extracellular space] ⇌ Hydrogen sulfide [cytosol] | several | - | none (spontaneous) | -
Hypoxanthine reversible transport via proton symport | H+ [extracellular space] + Hypoxanthine [extracellular space] → H+ [cytosol] + Hypoxanthine [cytosol] | several | - | WP_091669124.1 | -
Potassium reversible transport  via proton symport | H+ [extracellular space] + Potassium [extracellular space] → H+ [cytosol] + Potassium [cytosol] | several | - | WP_091660258.1 or WP_091666389.1 or WP_091666783.1 or (WP_091666386.1 and WP_091666389.1) | -
LYStiDF | L-Lysine [extracellular space] ⇌ L-Lysine [cytosol] | several | - | WP_091666778.1 | -
Sodium proton antiporter  HNA is 11 | Sodium [cytosol] + H+ [extracellular space] → H+ [cytosol] + Sodium [extracellular space] | several | - | WP_091658887.1 or WP_091663763.1 or WP_091672006.1 or WP_091672010.1 or WP_091672016.1 or WP_091672326.1 or WP_091673692.1 or WP_091673694.1 | -
Ammonia reversible transport | Ammonium [extracellular space] ⇌ Ammonium [cytosol] | several | - | WP_091671708.1 (can also be spontaneous) | -
NMN permease | NMN [extracellular space] → NMN [cytosol] | several | - | WP_091656800.1 | -
NO transport (diffusion) | Nitric oxide [extracellular space] ⇌ Nitric oxide [cytosol] | several | - | - | -
O2 transport  diffusion | O2 [extracellular space] ⇌ O2 [cytosol] | several | - | none (spontaneous) | -
Pantothenate reversible transport via proton symport | H+ [extracellular space] + (R)-Pantothenate [extracellular space] ⇌ H+ [cytosol] + (R)-Pantothenate [cytosol] | several | - | WP_091667356.1 | -
L proline reversible transport via proton symport | H+ [extracellular space] + L-Proline [extracellular space] ⇌ H+ [cytosol] + L-Proline [cytosol] | several | - | WP_091664423.1 | -
Na+/Proline-L symporter | Sodium [extracellular space] + L-Proline [extracellular space] → Sodium [cytosol] + L-Proline [cytosol] | several | - | WP_091665315.1 | -
Pyridoxine transport via diffusion | Pyridoxine [extracellular space] ⇌ Pyridoxine [cytosol] | several | - | - | -
Spermidine transport out via proton antiport | Spermidine [cytosol] + H+ [extracellular space] → H+ [cytosol] + Spermidine [extracellular space] | several | - | - | -
Succinate transport via proton symport | H+ [extracellular space] + Succinate [extracellular space] ⇌ H+ [cytosol] + Succinate [cytosol] | several | - | WP_091671423.1 | -
Urea transport via facilitate diffusion | Urea [extracellular space] ⇌ Urea [cytosol] | several | - | WP_091665861.1 or WP_091671905.1 | -
Xanthine reversible transport | Xanthine [extracellular space] ⇌ Xanthine [cytosol] | several | - | - | -
Ornithine transport via diffusion | Ornithine [extracellular space] ⇌ Ornithine [cytosol] | several | - | WP_091666778.1 | -
Putrescine/ornithine antiporter | Ornithine [cytosol] + Putrescine [extracellular space] ⇌ Putrescine [cytosol] + Ornithine [extracellular space] | several | - | - | -

Genes: WP_091666446.1, WP_091666778.1, WP_091667594.1, WP_091665861.1, WP_091671905.1, WP_091669124.1, WP_091671196.1, WP_091660258.1, WP_091666389.1, WP_091666783.1, WP_091666386.1, WP_091658887.1, WP_091663763.1, WP_091672006.1, WP_091672010.1, WP_091672016.1, WP_091672326.1, WP_091673692.1, WP_091673694.1, WP_091671708.1, WP_091656800.1, WP_091667356.1, WP_091664423.1, WP_091665315.1, WP_091671423.1